# Protein biosynthesis > ribosome biogenesis > small ribosomal subunit (SSU) > SSU proteome > component RPS24

Organism: Miscanthus sinensis
Source: MapMan bin assignment (PLAZA 5.0)

Genes assigned to this bin (6):
- Misin18G164300
- Misin08G073700
- Misin19G158800
- Misin05G252000
- Misin07G098700
- Misin06G234600

Identifier: 17.1.3.1.25
Parent bin: Protein biosynthesis > ribosome biogenesis > small ribosomal subunit (SSU) > SSU proteome
